Dimethylallyl diphosphate biosynthesis in Melanocharis versteri

Class: Isoprenoid biosynthesis. Proteins placed by automatic annotation (unreviewed entries).

Sub-pathway: dimethylallyl diphosphate from isopentenyl diphosphate
Step 1 of 1: isopentenyl-diphosphate Delta-isomerase (EC 5.3.3.2). Genes: Idi1 (MELVER_R07874, A0A7K8A553)
  isopentenyl diphosphate = dimethylallyl diphosphate [RHEA:23284]
